Pcdhga4
Organism: Rattus norvegicus

Receptors in cell-cell communication lists:
Pcdhga4: listed by ConnectomeDB2025; inferred from the human pair; PMID 25171406